Organism: Amycolatopsis methanolica 239. Proteins placed by automatic annotation (unreviewed entries).

Other members. Genes: rfbD (AMETH_0917, A0A076MJR4)

Pathway: dTDP-L-rhamnose biosynthesis (carbohydrate biosynthesis) in Amycolatopsis methanolica 239.
